Phenylalanine, tyrosine and tryptophan biosynthesis - Paracoccus sediminicola
KEGG pathway pdim00400
Organism: Paracoccus sediminicola (Prokaryotes > Bacteria > Alphaproteobacteria > Paracoccus)
Projected from a reference pathway through KEGG orthologs, so not all of it need apply to this organism.
Only part of this genome's gene assignments is listed here.
Class: Metabolism > Amino acid metabolism

## Tryptophan biosynthesis, chorismate => tryptophan (module M00023, complete in this genome)
(1) Chorismate => Anthranilate. Chorismate + Ammonia <=> Anthranilate + Pyruvate + H2O (R00985, EC 4.1.3.27). Catalysed by anthranilate synthase component I: trpE (PAF18_05705); anthranilate synthase component II: PAF18_05725. Alternatively: Chorismate + L-Glutamine <=> Anthranilate + Pyruvate + L-Glutamate (R00986, EC 4.1.3.27). Catalysed by anthranilate synthase component I: trpE; anthranilate synthase component II: PAF18_05725.
(2) Anthranilate <=> N-(5-Phospho-D-ribosyl)anthranilate. N-(5-Phospho-D-ribosyl)anthranilate + Diphosphate <=> Anthranilate + 5-Phospho-alpha-D-ribose 1-diphosphate (R01073, EC 2.4.2.18). Catalysed by anthranilate phosphoribosyltransferase: trpD (PAF18_05730).
(3) N-(5-Phospho-D-ribosyl)anthranilate <=> 1-(2-Carboxyphenylamino)-1-deoxy-D-ribulose 5-phosphate. Reaction R03509.
(4) 1-(2-Carboxyphenylamino)-1-deoxy-D-ribulose 5-phosphate <=> Indoleglycerol phosphate. 1-(2-Carboxyphenylamino)-1-deoxy-D-ribulose 5-phosphate <=> Indoleglycerol phosphate + CO2 + H2O (R03508, EC 4.1.1.48). Catalysed by indole-3-glycerol phosphate synthase: trpC (PAF18_05750).
(5) Indoleglycerol phosphate <=> L-Tryptophan. L-Serine + Indoleglycerol phosphate <=> L-Tryptophan + D-Glyceraldehyde 3-phosphate + H2O (R02722, EC 4.2.1.20). Catalysed by tryptophan synthase alpha chain: trpA (PAF18_07705); tryptophan synthase beta chain: trpB (PAF18_06145).

## Shikimate pathway, phosphoenolpyruvate + erythrose-4P => chorismate (module M00022, complete in this genome)
(1) Phosphoenolpyruvate + D-Erythrose 4-phosphate => 2-Dehydro-3-deoxy-D-arabino-heptonate 7-phosphate. Reaction R01826.
(2) 2-Dehydro-3-deoxy-D-arabino-heptonate 7-phosphate => 3-Dehydroquinate. 2-Dehydro-3-deoxy-D-arabino-heptonate 7-phosphate <=> 3-Dehydroquinate + Orthophosphate (R03083, EC 4.2.3.4). Catalysed by 3-dehydroquinate synthase: aroB (PAF18_06625).
(3) 3-Dehydroquinate <=> 3-Dehydroshikimate. 3-Dehydroquinate <=> 3-Dehydroshikimate + H2O (R03084, EC 4.2.1.10). Catalysed by 3-dehydroquinate dehydratase II: aroQ (PAF18_07950).
(4) 3-Dehydroshikimate <=> Shikimate. Reaction R02413.
(5) Shikimate => Shikimate 3-phosphate. Reaction R02412.
(6) Shikimate 3-phosphate <=> 5-O-(1-Carboxyvinyl)-3-phosphoshikimate. Phosphoenolpyruvate + Shikimate 3-phosphate <=> Orthophosphate + 5-O-(1-Carboxyvinyl)-3-phosphoshikimate (R03460, EC 2.5.1.19). Catalysed by 3-phosphoshikimate 1-carboxyvinyltransferase: aroA (PAF18_10505).
(7) 5-O-(1-Carboxyvinyl)-3-phosphoshikimate => Chorismate. 5-O-(1-Carboxyvinyl)-3-phosphoshikimate <=> Chorismate + Orthophosphate (R01714, EC 4.2.3.5). Catalysed by chorismate synthase: aroC (PAF18_01995).

## Further reactions
- Phenylpyruvate <=> L-Phenylalanine. L-Phenylalanine + 2-Oxoglutarate <=> Phenylpyruvate + L-Glutamate (R00694, EC 2.6.1.1). Catalysed by aspartate aminotransferase: PAF18_08090.
- Prephenate <=> 3-(4-Hydroxyphenyl)pyruvate. Prephenate + NAD+ <=> 3-(4-Hydroxyphenyl)pyruvate + CO2 + NADH + H+ (R01728, EC 1.3.1.12). Catalysed by cyclohexadieny/prephenate dehydrogenase: PAF18_07465.
- 3-(4-Hydroxyphenyl)pyruvate <=> L-Tyrosine. L-Tyrosine + 2-Oxoglutarate <=> 3-(4-Hydroxyphenyl)pyruvate + L-Glutamate (R00734, EC 2.6.1.1). Catalysed by aspartate aminotransferase: PAF18_08090.
- L-Arogenate => L-Tyrosine. L-Arogenate + NAD+ <=> L-Tyrosine + CO2 + NADH + H+ (R00732, EC 1.3.1.43). Catalysed by cyclohexadieny/prephenate dehydrogenase: PAF18_07465.
- Indoleglycerol phosphate <=> Indole. Indoleglycerol phosphate <=> Indole + D-Glyceraldehyde 3-phosphate (R02340, EC 4.2.1.20). Catalysed by tryptophan synthase alpha chain: trpA; tryptophan synthase beta chain: trpB.
- Indole => L-Tryptophan. L-Serine + Indole <=> L-Tryptophan + H2O (R00674, EC 4.2.1.20). Catalysed by tryptophan synthase alpha chain: trpA; tryptophan synthase beta chain: trpB.

## Modules complete in this genome
- Shikimate pathway, phosphoenolpyruvate + erythrose-4P => chorismate (M00022)
- Tryptophan biosynthesis, chorismate => tryptophan (M00023)
